Carotenoid biosynthesis

Organism: Lactuca sativa
Source: Plant Reactome R-LSA-1119449; GO: carotenoid biosynthetic process (GO:0016117)

Inferred computationally, by protein orthology, from the curated rice pathway; names of forms and residue numbers follow that pathway's proteins.

Part of: Secondary metabolism

Steps, following the curated links (steps without a link are placed after those that make their inputs):

Step 1. Carotene 7,8-desaturase
Reaction: O2 + hydrogen donor + neurosporene -> hydrogen acceptor + trans-lycopene + H2O
Takes place in: plastid stroma
Catalysed by: gene-LSAT_2X66260, 9,9'-di-cis-zeta-carotene desaturase activity (EC 1.3.5.6)
Where:
  trans-lycopene = lycopene
Followed by: step 2

Step 2. trans-lycopene->gamma-carotene
Reaction: trans-lycopene -> gamma-carotene
Takes place in: plastid stroma
Catalysed by: gene-LSAT_5X159240
Followed by: step 3

Step 3. gamma-carotene->beta-carotene
Reaction: gamma-carotene -> beta-carotene
Takes place in: plastid stroma
Catalysed by: gene-LSAT_5X159240

Step 4. zeaxanthin+NAD(P)H+H++O2->antheraxanthin+NAD(P)++H2O
Reaction: zeaxanthin + NAD(P)H + O2 + H+ -> antheraxanthin + NAD(P)+ + H2O
Takes place in: plastid stroma
Where:
  NAD(P)H = any of NADH, NADPH
  NAD(P)+ = any of NAD+, NADP+
Followed by: step 5

Step 5. antheraxanthin+NAD(P)H+H++O2->violaxanthin+NAD(P)++H2O
Reaction: antheraxanthin + NAD(P)H + O2 + H+ -> violaxanthin + NAD(P)+ + H2O
Takes place in: plastid stroma
Catalysed by: gene-LSAT_3X90761, zeaxanthin epoxidase activity (EC 1.14.15.21)
Where:
  violaxanthin = all-trans-violaxanthin
Followed by: step 6

Step 6. violaxanthin+L-ascorbate->antheraxanthin+L-dehydro-ascorbate+H2O
Reaction: violaxanthin + L-ascorbate -> antheraxanthin + L-dehydro-ascorbate + H2O
Takes place in: plastid stroma
Catalysed by: gene-LSAT_5X44981 [cytosol], violaxanthin de-epoxidase activity (EC 1.23.5.1)
Followed by: step 5

Step 7. Geranylgeranyl-diphosphate geranylgeranyltransferase
Reaction: 2 geranylgeranyl diphosphate -> prephytoene diphosphate + PPi
Takes place in: plastid stroma
Catalysed by: Homologues of phytoene synthase (LOC_OS06G51290.1), 15-cis-phytoene synthase activity
Where:
  geranylgeranyl diphosphate = 2-trans,6-trans,10-trans-geranylgeranyl diphosphate
  prephytoene diphosphate = (1R,2R,3R)-prephytoene diphosphate
  Homologues of phytoene synthase (LOC_OS06G51290.1) = any of gene-LSAT_3X67861, gene-LSAT_2X71880
Followed by: step 8

Step 8. prephytoene diphosphate->phytoene+diphosphate
Reaction: prephytoene diphosphate -> phytoene + PPi
Takes place in: plastid stroma
Catalysed by: Homologues of phytoene synthase (LOC_OS06G51290.1), 15-cis-phytoene synthase activity
Where:
  phytoene = all-trans-phytoene

Step 9. delta-carotene->alpha-carotene
Reaction: delta-carotene -> alpha-carotene
Takes place in: plastid stroma
Catalysed by: gene-LSAT_5X159240

Step 10. zeinoxanthin+NADPH+O2->lutein+NADP++H2O
Reaction: zeinoxanthin + O2 + NADPH -> lutein + H2O + NADP+
Takes place in: plastid stroma
Catalysed by: gene-LSAT_1X52661

Participating genes (7): gene-LSAT_1X52661, gene-LSAT_2X66260, gene-LSAT_2X71880, gene-LSAT_3X67861, gene-LSAT_3X90761, gene-LSAT_5X159240, gene-LSAT_5X44981